Aminoacyl-tRNA synthetases in Companilactobacillus alimentarius DSM 20249

Genome GCF_002849895.1 (Bacilli); 23 of 26 orthologous groups present.

- AlaS, Alanyl-tRNA synthetase (COG0013; EC 6.1.1.7): LA20249_RS00105 (WP_057739048.1, 878 aa)
  tRNA(Ala) + L-alanine + ATP = L-alanyl-tRNA(Ala) + AMP + diphosphate
- AsnS, Aspartyl/asparaginyl-tRNA synthetase (COG0017; EC 6.1.1.22): LA20249_RS01235 (WP_057739223.1, 463 aa)
  tRNA(Asn) + L-asparagine + ATP = L-asparaginyl-tRNA(Asn) + AMP + diphosphate + H(+)
- ArgS, Arginyl-tRNA synthetase (COG0018; EC 6.1.1.19): LA20249_RS04525 (WP_057739949.1, 563 aa)
  tRNA(Arg) + L-arginine + ATP = L-arginyl-tRNA(Arg) + AMP + diphosphate
- AspS, Aspartyl-tRNA synthetase (COG0173; EC 6.1.1.12): LA20249_RS03275 (WP_057739764.1, 589 aa)
  tRNA(Asp) + L-aspartate + ATP = L-aspartyl-tRNA(Asp) + AMP + diphosphate
- CysS, Cysteinyl-tRNA synthetase (COG0215; EC 6.1.1.16): LA20249_RS11000 (WP_057739102.1, 467 aa)
  tRNA(Cys) + L-cysteine + ATP = L-cysteinyl-tRNA(Cys) + AMP + diphosphate
- GatA, Asp-tRNAAsn/Glu-tRNAGln amidotransferase A subunit or related amidase (COG0154; EC 6.3.5.7): LA20249_RS05865 (WP_057738619.1, 485 aa)
  L-glutamyl-tRNA(Gln) + L-glutamine + ATP + H2O = L-glutaminyl-tRNA(Gln) + L-glutamate + ADP + phosphate + H(+)
- GatB, Asp-tRNAAsn/Glu-tRNAGln amidotransferase B subunit (COG0064): LA20249_RS05860 (WP_057738617.1, 476 aa)
- GatC, Asp-tRNAAsn/Glu-tRNAGln amidotransferase C subunit (COG0721): LA20249_RS05870 (WP_057738621.1, 99 aa)
- GlyS, Glycyl-tRNA synthetase beta subunit (COG0751; EC 6.1.1.14): LA20249_RS03210 (WP_057739744.1, 686 aa)
  tRNA(Gly) + glycine + ATP = glycyl-tRNA(Gly) + AMP + diphosphate
- GlyQ, Glycyl-tRNA synthetase alpha subunit (COG0752; EC 6.1.1.14): LA20249_RS03215 (WP_057739747.1, 303 aa)
  tRNA(Gly) + glycine + ATP = glycyl-tRNA(Gly) + AMP + diphosphate
- HisS, Histidyl-tRNA synthetase (COG0124; EC 6.1.1.21): LA20249_RS03280 (WP_057739766.1, 423 aa)
  tRNA(His) + L-histidine + ATP = L-histidyl-tRNA(His) + AMP + diphosphate + H(+)
- IleS, Isoleucyl-tRNA synthetase (COG0060; EC 6.1.1.5): LA20249_RS01695 (WP_057739302.1, 925 aa)
  tRNA(Ile) + L-isoleucine + ATP = L-isoleucyl-tRNA(Ile) + AMP + diphosphate
- LeuS, Leucyl-tRNA synthetase (COG0495; EC 6.1.1.4): LA20249_RS04645 (WP_057739920.1, 804 aa)
  tRNA(Leu) + L-leucine + ATP = L-leucyl-tRNA(Leu) + AMP + diphosphate
- LysU, Lysyl-tRNA synthetase (class II) (COG1190; EC 6.1.1.6): LA20249_RS10445 (WP_057738827.1, 496 aa)
  tRNA(Lys) + L-lysine + ATP = L-lysyl-tRNA(Lys) + AMP + diphosphate
- MetG, Methionyl-tRNA synthetase (COG0143; EC 6.1.1.10): LA20249_RS06375 (WP_083477905.1, 672 aa)
  tRNA(Met) + L-methionine + ATP = L-methionyl-tRNA(Met) + AMP + diphosphate
- PheS, Phenylalanyl-tRNA synthetase alpha subunit (COG0016; EC 6.1.1.20): LA20249_RS04260 (WP_057740043.1, 348 aa)
  tRNA(Phe) + L-phenylalanine + ATP = L-phenylalanyl-tRNA(Phe) + AMP + diphosphate + H(+)
- PheT, Phenylalanyl-tRNA synthetase beta subunit (COG0072; EC 6.1.1.20): LA20249_RS04255 (WP_057740045.1, 801 aa)
  tRNA(Phe) + L-phenylalanine + ATP = L-phenylalanyl-tRNA(Phe) + AMP + diphosphate + H(+)
- ProS, Prolyl-tRNA synthetase (COG0442; EC 6.1.1.15): LA20249_RS03820 (WP_057740209.1, 568 aa)
  tRNA(Pro) + L-proline + ATP = L-prolyl-tRNA(Pro) + AMP + diphosphate
- SerS, Seryl-tRNA synthetase (COG0172; EC 6.1.1.11): LA20249_RS06090 (WP_057738689.1, 429 aa)
  (1) tRNA(Ser) + L-serine + ATP = L-seryl-tRNA(Ser) + AMP + diphosphate + H(+). (2) tRNA(Sec) + L-serine + ATP = L-seryl-tRNA(Sec) + AMP + diphosphate + H(+)
- TrpS, Tryptophanyl-tRNA synthetase (COG0180; EC 6.1.1.2): LA20249_RS06425 (WP_057738347.1, 338 aa)
  tRNA(Trp) + L-tryptophan + ATP = L-tryptophyl-tRNA(Trp) + AMP + diphosphate + H(+)
- TyrS, Tyrosyl-tRNA synthetase (COG0162; EC 6.1.1.1): LA20249_RS01900 (WP_057739339.1, 414 aa), LA20249_RS03035 (WP_057739674.1, 411 aa)
  tRNA(Tyr) + L-tyrosine + ATP = L-tyrosyl-tRNA(Tyr) + AMP + diphosphate + H(+)
- ThrS, Threonyl-tRNA synthetase (COG0441; EC 6.1.1.3): LA20249_RS04380 (WP_057740001.1, 656 aa)
  tRNA(Thr) + L-threonine + ATP = L-threonyl-tRNA(Thr) + AMP + diphosphate + H(+)
- ValS, Valyl-tRNA synthetase (COG0525; EC 6.1.1.9): LA20249_RS01575 (WP_057739280.1, 882 aa)
  tRNA(Val) + L-valine + ATP = L-valyl-tRNA(Val) + AMP + diphosphate
Not found in this genome: GRS1 (COG0423), LysS (COG1384), SepRS (COG2024)
